MapMan bin: Amino acid metabolism > biosynthesis > pyruvate family > alanine > alanine aminotransferase
Species: Zostera marina
Database: MapMan bin assignment (PLAZA 5.0)
Identifier: 4.1.3.1.1
Parent bin: Amino acid metabolism > biosynthesis > pyruvate family > alanine

Genes assigned to this bin (4):
Zosma01g05090, Zosma01g09980, Zosma01g10080, Zosma06g17320
